# Porphyrin metabolism - Thermoactinomyces vulgaris
KEGG pathway tvu00860
Organism: Thermoactinomyces vulgaris (Prokaryotes > Bacteria > Bacilli > Thermoactinomyces)
Genes are placed on KEGG's reference pathway by orthology. The organism may not use every step.
Class: Metabolism > Metabolism of cofactors and vitamins

## Heme biosynthesis, bacteria, glutamyl-tRNA => coproporphyrin III => heme (module M00926, complete in this genome)
1) L-Glutamyl-tRNA(Glu) => (S)-4-Amino-5-oxopentanoate. L-Glutamyl-tRNA(Glu) + NADPH + H+ <=> (S)-4-Amino-5-oxopentanoate + tRNA(Glu) + NADP+ (R04109, EC 1.2.1.70). Catalysed by glutamyl-tRNA reductase: AB849_013125.
2) (S)-4-Amino-5-oxopentanoate => 5-Aminolevulinate. 5-Aminolevulinate <=> (S)-4-Amino-5-oxopentanoate (R02272, EC 5.4.3.8). Catalysed by glutamate-1-semialdehyde 2,1-aminomutase: AB849_002840, AB849_006175, hemL (AB849_013095).
3) 5-Aminolevulinate => Porphobilinogen. 2 5-Aminolevulinate <=> Porphobilinogen + 2 H2O (R00036, EC 4.2.1.24). Catalysed by porphobilinogen synthase: hemB (AB849_013100).
4) Porphobilinogen => Hydroxymethylbilane. 4 Porphobilinogen + H2O <=> Hydroxymethylbilane + 4 Ammonia (R00084, EC 2.5.1.61). Catalysed by hydroxymethylbilane synthase: hemC (AB849_013110).
5) Hydroxymethylbilane => Uroporphyrinogen III. Hydroxymethylbilane <=> Uroporphyrinogen III + H2O (R03165, EC 4.2.1.75). Catalysed by uroporphyrinogen III methyltransferase / synthase: cobA (AB849_013105).
6) Uroporphyrinogen III => Coproporphyrinogen III. Uroporphyrinogen III <=> Coproporphyrinogen III + 4 CO2 (R03197, EC 4.1.1.37). Catalysed by uroporphyrinogen decarboxylase: hemE (AB849_010850).
7) Coproporphyrinogen III => Coproporphyrin III. Coproporphyrinogen III + 3 Oxygen <=> Coproporphyrin III + 3 Hydrogen peroxide (R04178, EC 1.3.3.15). Catalysed by protoporphyrinogen/coproporphyrinogen III oxidase: hemY (AB849_010860).
8) Coproporphyrin III => Fe-coproporphyrin III. Fe-coproporphyrin III + 2 H+ <=> Coproporphyrin III + Fe2+ (R11329, EC 4.99.1.9). Catalysed by protoporphyrin/coproporphyrin ferrochelatase: AB849_010855.
9) Fe-coproporphyrin III => Heme. Fe-coproporphyrin III + 2 Hydrogen peroxide <=> Heme + 2 CO2 + 4 H2O (R11522, EC 1.3.98.5). Catalysed by hydrogen peroxide-dependent heme synthase: AB849_010865.

## Heme biosynthesis, plants and bacteria, glutamate => heme (module M00121, partly present)
1) L-Glutamate => L-Glutamyl-tRNA(Glu). Reaction R05578. No gene is listed for this step.
2) L-Glutamyl-tRNA(Glu) => (S)-4-Amino-5-oxopentanoate. Reaction R04109 (AB849_013125), as in step 1 of module M00926.
3) (S)-4-Amino-5-oxopentanoate => 5-Aminolevulinate. Reaction R02272 (AB849_002840, AB849_006175, hemL), as in step 2 of module M00926.
4) 5-Aminolevulinate => Porphobilinogen. Reaction R00036 (hemB), as in step 3 of module M00926.
5) Porphobilinogen => Hydroxymethylbilane. Reaction R00084 (hemC), as in step 4 of module M00926.
6) Hydroxymethylbilane => Uroporphyrinogen III. Reaction R03165 (cobA), as in step 5 of module M00926.
7) Uroporphyrinogen III => Coproporphyrinogen III. Reaction R03197 (hemE), as in step 6 of module M00926.
8) Coproporphyrinogen III => Protoporphyrinogen IX. Coproporphyrinogen III + 2 S-Adenosyl-L-methionine <=> Protoporphyrinogen IX + 2 CO2 + 2 L-Methionine + 2 5'-Deoxyadenosine (R06895, EC 1.3.98.3). Catalysed by oxygen-independent coproporphyrinogen III oxidase: AB849_010090.
9) Protoporphyrinogen IX => Protoporphyrin. Protoporphyrinogen IX + 3 Oxygen <=> Protoporphyrin + 3 Hydrogen peroxide (R03222, EC 1.3.3.4). Catalysed by protoporphyrinogen/coproporphyrinogen III oxidase: hemY.
10) Protoporphyrin => Heme. Protoporphyrin + Fe2+ <=> Heme + 2 H+ (R00310, EC 4.98.1.1). Catalysed by protoporphyrin/coproporphyrin ferrochelatase: AB849_010855.

## Cobalamin biosynthesis, cobyrinate a,c-diamide => cobalamin (module M00122, partly present)
1) Cob(II)yrinate a,c diamide => Adenosyl cobyrinate a,c diamide. 2 ATP + 2 Cob(II)yrinate a,c diamide + [Reduced NADPH---hemoprotein reductase] <=> 2 Triphosphate + 2 Adenosyl cobyrinate a,c diamide + [Oxidized NADPH---hemoprotein reductase] (R12184, EC 2.5.1.17). Catalysed by cob(I)alamin adenosyltransferase: AB849_006910.
2) Adenosyl cobyrinate a,c diamide => Adenosyl cobyrinate hexaamide. Adenosyl cobyrinate a,c diamide + 4 L-Glutamine + 4 ATP + 4 H2O <=> Adenosyl cobyrinate hexaamide + 4 L-Glutamate + 4 Orthophosphate + 4 ADP (R05225, EC 6.3.5.10). Catalysed by adenosylcobyric acid synthase: AB849_000590.
3) Adenosyl cobyrinate hexaamide => Adenosyl cobinamide. ATP + Adenosyl cobyrinate hexaamide + (R)-1-Aminopropan-2-ol <=> ADP + Orthophosphate + Adenosyl cobinamide (R07302, EC 6.3.1.10). Catalysed by adenosylcobinamide-phosphate synthase: cobD (AB849_007600).
4) Adenosyl cobinamide => Adenosyl cobinamide phosphate. Adenosyl cobinamide + ATP <=> Adenosyl cobinamide phosphate + ADP (R05221, EC 2.7.1.156). Catalysed by adenosylcobinamide kinase / adenosylcobinamide-phosphate guanylyltransferase: cobU (AB849_007580). Alternatively: Adenosyl cobinamide + GTP <=> Adenosyl cobinamide phosphate + GDP (R06558, EC 2.7.1.156). Catalysed by adenosylcobinamide kinase / adenosylcobinamide-phosphate guanylyltransferase: cobU.
* Alternative to steps 3-4: Adenosyl cobyrinate hexaamide => Adenosyl cobinamide phosphate. Adenosyl cobyrinate hexaamide + D-1-Aminopropan-2-ol O-phosphate + ATP <=> Adenosyl cobinamide phosphate + ADP + Orthophosphate (R06529, EC 6.3.1.10). Catalysed by adenosylcobinamide-phosphate synthase: cobD.
5) Adenosyl cobinamide phosphate => Adenosine-GDP-cobinamide. Adenosyl cobinamide phosphate + GTP <=> Adenosine-GDP-cobinamide + Diphosphate (R05222, EC 2.7.7.62). Catalysed by adenosylcobinamide kinase / adenosylcobinamide-phosphate guanylyltransferase: cobU.
6) New starting compound: Dimethylbenzimidazole => N1-(5-Phospho-alpha-D-ribosyl)-5,6-dimethylbenzimidazole. Nicotinate D-ribonucleotide + Dimethylbenzimidazole <=> Nicotinate + N1-(5-Phospho-alpha-D-ribosyl)-5,6-dimethylbenzimidazole + H+ (R04148, EC 2.4.2.21). Catalysed by nicotinate-nucleotide--dimethylbenzimidazole phosphoribosyltransferase: cobT (AB849_007570).
7) N1-(5-Phospho-alpha-D-ribosyl)-5,6-dimethylbenzimidazole => alpha-Ribazole. Reaction R04594. No gene is listed for this step.
8) Adenosine-GDP-cobinamide + alpha-Ribazole => Cobamide coenzyme. Cobamide coenzyme + GMP <=> Adenosine-GDP-cobinamide + alpha-Ribazole (R05223, EC 2.7.8.26). Catalysed by adenosylcobinamide-GDP ribazoletransferase: cobS (AB849_007585).

## Siroheme biosynthesis, glutamyl-tRNA => siroheme (module M00846, partly present)
1) L-Glutamyl-tRNA(Glu) => (S)-4-Amino-5-oxopentanoate. Reaction R04109 (AB849_013125), as in step 1 of module M00926.
2) (S)-4-Amino-5-oxopentanoate => 5-Aminolevulinate. Reaction R02272 (AB849_002840, AB849_006175, hemL), as in step 2 of module M00926.
3) 5-Aminolevulinate => Porphobilinogen. Reaction R00036 (hemB), as in step 3 of module M00926.
4) Porphobilinogen => Hydroxymethylbilane. Reaction R00084 (hemC), as in step 4 of module M00926.
5) Hydroxymethylbilane => Uroporphyrinogen III. Reaction R03165 (cobA), as in step 5 of module M00926.
6) Uroporphyrinogen III => Precorrin 2. 2 S-Adenosyl-L-methionine + Uroporphyrinogen III <=> 2 S-Adenosyl-L-homocysteine + Precorrin 2 (R03194, EC 2.1.1.107). Catalysed by uroporphyrinogen III methyltransferase / synthase: cobA.
7) Precorrin 2 => Sirohydrochlorin. Precorrin 2 + NAD+ <=> Sirohydrochlorin + NADH + H+ (R03947, EC 1.3.1.76). Catalysed by precorrin-2 dehydrogenase: AB849_013115.
8) Sirohydrochlorin => Siroheme. Reaction R02864. No gene is listed for this step.

## Further reactions
* Cobyrinate => Cob(II)yrinate a,c diamide. Cobyrinate + 2 L-Glutamine + 2 ATP + 2 H2O <=> Cob(II)yrinate a,c diamide + 2 L-Glutamate + 2 ADP + 2 Orthophosphate (R05815, EC 6.3.5.11). Catalysed by cobyrinic acid a,c-diamide synthase: AB849_000625.
* Hydrogenobyrinate => Hydrogenobyrinate a,c diamide. Hydrogenobyrinate + 2 L-Glutamine + 2 ATP + 2 H2O <=> Hydrogenobyrinate a,c diamide + 2 Orthophosphate + 2 L-Glutamate + 2 ADP (R05224, EC 6.3.5.9). Catalysed by cobyrinic acid a,c-diamide synthase: AB849_000625.
* Fe-coproporphyrin III => Heme. Fe-coproporphyrin III + 2 S-Adenosyl-L-methionine <=> Heme + 2 CO2 + 2 5'-Deoxyadenosine + 2 L-Methionine (R12002, EC 1.3.98.6). Catalysed by AdoMet-dependent heme synthase: AB849_010810.
* Cob(I)yrinate a,c diamide => Adenosyl cobyrinate a,c diamide. Cob(I)yrinate a,c diamide + ATP <=> Adenosyl cobyrinate a,c diamide + Triphosphate (R05220, EC 2.5.1.17). Catalysed by cob(I)alamin adenosyltransferase: AB849_006910.
* Uroporphyrinogen I => Coproporphyrinogen I. Uroporphyrinogen I <=> Coproporphyrinogen I + 4 CO2 (R04972, EC 4.1.1.37). Catalysed by uroporphyrinogen decarboxylase: hemE.
* Heme => Heme O. Heme + H2O + trans,trans-Farnesyl diphosphate <=> Heme O + Diphosphate (R07411, EC 2.5.1.141). Catalysed by heme o synthase: AB849_002890, AB849_010790.
* Heme O => Heme A. Heme O + H2O + 2 Acceptor <=> Heme A + 2 Reduced acceptor (R07412, EC 1.17.99.9). Catalysed by heme a synthase: AB849_010795, AB849_012235.
* Cob(I)alamin => Cobamide coenzyme. ATP + Cob(I)alamin <=> Triphosphate + Cobamide coenzyme (R01492, EC 2.5.1.17). Catalysed by cob(I)alamin adenosyltransferase: AB849_006910.
* L-Threonine O-3-phosphate => D-1-Aminopropan-2-ol O-phosphate. L-Threonine O-3-phosphate <=> D-1-Aminopropan-2-ol O-phosphate + CO2 (R06530, EC 4.1.1.81). Catalysed by threonine-phosphate decarboxylase: AB849_007575.
* Cobinamide => Adenosyl cobinamide. ATP + Cobinamide <=> Triphosphate + Adenosyl cobinamide (R07268, EC 2.5.1.17). Catalysed by cob(I)alamin adenosyltransferase: AB849_006910.

## Modules complete in this genome
* Heme biosynthesis, bacteria, glutamyl-tRNA => coproporphyrin III => heme (M00926)
